L-histidine degradation into L-glutamate in Lapillicoccus jejuensis

Class: Amino-acid degradation. Proteins placed by automatic annotation (unreviewed entries).

Sub-pathway: N-formimidoyl-L-glutamate from L-histidine
Step 1 of 3: histidine ammonia-lyase (EC 4.3.1.3). Genes: FB458_1695 (A0A542E098)
  L-histidine = trans-urocanate + NH4(+) [RHEA:21232]
Step 2 of 3: urocanate hydratase (EC 4.2.1.49). Genes: hutU (FB458_1694, A0A542DZV0)
  4-imidazolone-5-propanoate = trans-urocanate + H2O [RHEA:13101]
Step 3 of 3: imidazolonepropionase (EC 3.5.2.7). Genes: hutI (FB458_1688, A0A542DZS7)
  4-imidazolone-5-propanoate + H2O = N-formimidoyl-L-glutamate [RHEA:23660]
